MapMan bin: Solute transport > channels > MCU calcium uniporter complex
Species: Spirodela polyrhiza
Database: MapMan bin assignment (PLAZA 5.0)
Identifier: 24.3.15
Parent bin: Solute transport > channels
Child terms with annotated genes: Solute transport > channels > MCU calcium uniporter complex > channel component MCU (3); Solute transport > channels > MCU calcium uniporter complex > regulator component MICU (1)

Solute transport > channels > MCU calcium uniporter complex > channel component MCU (3):
Spipo2G0113800, Spipo3G0011200, Spipo3G0011300

Solute transport > channels > MCU calcium uniporter complex > regulator component MICU (1):
Spipo10G0054000
